L-proline biosynthesis in Dendroctonus ponderosae

Class: Amino-acid biosynthesis. Proteins placed by automatic annotation (unreviewed entries).

Sub-pathway: L-glutamate 5-semialdehyde from L-ornithine
Step 1 of 1: ornithine aminotransferase (EC 2.6.1.13). Genes: J3JYB5
  a 2-oxocarboxylate + L-ornithine = L-glutamate 5-semialdehyde + an L-alpha-amino acid [RHEA:13877]

Sub-pathway: L-proline from L-glutamate 5-semialdehyde
Step 1 of 1: pyrroline-5-carboxylate reductase (EC 1.5.1.2). Genes: J3JUU5
  L-proline + NAD(+) = (S)-1-pyrroline-5-carboxylate + NADH + 2 H(+) [RHEA:14105]
  L-proline + NADP(+) = (S)-1-pyrroline-5-carboxylate + NADPH + 2 H(+) [RHEA:14109]

Not placed at a step:
Other members. Genes: J3JTP1
